Plastoquinone biosynthesis in Cucumis sativus

Organism: Cucumis sativus. PlantSEED functional roles with their genes and reactions; genes were assigned by protein similarity to curated Arabidopsis enzymes.

Aspartate aminotransferase (EC 2.6.1.1)
  genes: Cucsa.207620.1, Cucsa.130390.1, Cucsa.311430.1, Cucsa.162690.1, Cucsa.097510.1
  2-Oxoglutarate + L-Tyrosine <=> L-Glutamate + p-hydroxyphenylpyruvate
  2-Oxoglutarate + L-Phenylalanine <=> L-Glutamate + Phenylpyruvate
  2-Oxoglutarate + L-Aspartate <=> L-Glutamate + Oxaloacetate
Histidinol-phosphate aminotransferase (EC 2.6.1.9)
  genes: Cucsa.240870.1
  2-Oxoglutarate + L-histidinol-phosphate <=> L-Glutamate + imidazole acetol-phosphate
  2-Oxoglutarate + L-Tyrosine <=> L-Glutamate + p-hydroxyphenylpyruvate
Tyrosine aminotransferase (EC 2.6.1.5)
  genes: Cucsa.384930.1, Cucsa.122880.1
  2-Oxoglutarate + L-Tyrosine <=> L-Glutamate + p-hydroxyphenylpyruvate
4-hydroxyphenylpyruvate dioxygenase (EC 1.13.11.27)
  genes: Cucsa.058800.1
  O2 + p-hydroxyphenylpyruvate => CO2 + Homogentisate
Homogentisate solanesyltransferase (EC 2.5.-)
  genes: Cucsa.242340.1, Cucsa.242350.1
  H+ + Homogentisate + Solanesyl diphosphate => CO2 + PPi + 2-Methyl-6-solanyl-1,4-benzoquinol
2-methyl-6-solanyl-1,4-benzoquinone methyltransferase, eukaryotic type
  genes: Cucsa.016440.1
  S-Adenosyl-L-methionine + 2-Methyl-6-solanyl-1,4-benzoquinol <=> S-Adenosyl-homocysteine + H+ + Plastoquinol-9
Solanesyl diphosphate synthase (EC 2.5.1.85)
  genes: Cucsa.273850.1, Cucsa.047950.1
  Isopentenyldiphosphate + pendp => PPi + all-trans-Hexaprenyl diphosphate
  Isopentenyldiphosphate + Geranylgeranyl diphosphate => PPi + pendp
  Isopentenyldiphosphate + Solanesyl diphosphate => PPi + all trans Decaprenyl diphosphate
  Isopentenyldiphosphate + Farnesylfarnesylgeraniol => PPi + Solanesyl diphosphate
  Isopentenyldiphosphate + Farnesyldiphosphate => PPi + Geranylgeranyl diphosphate
  Isopentenyldiphosphate + all-trans-Heptaprenyl diphosphate => PPi + Farnesylfarnesylgeraniol
  Isopentenyldiphosphate + all-trans-Hexaprenyl diphosphate => PPi + all-trans-Heptaprenyl diphosphate

Class: Cofactors

MetaCyc pathways covered: plastoquinol-9 biosynthesis I; 4-hydroxyphenylpyruvate biosynthesis